Lipoprotein biosynthesis (diacylglyceryl transfer) in Anaerovibrio slackiae

Class: Protein modification. Proteins placed by automatic annotation (unreviewed entries).

Member: phosphatidylglycerol--prolipoprotein diacylglyceryl transferase (EC 2.5.1.145). Genes: lgt (FYJ84_06105, A0A6I2UG89)
  L-cysteinyl-[prolipoprotein] + a 1,2-diacyl-sn-glycero-3-phospho-(1'-sn-glycerol) = an S-1,2-diacyl-sn-glyceryl-L-cysteinyl-[prolipoprotein] + sn-glycerol 1-phosphate + H(+) [RHEA:56712]
